Amino acid metabolism > biosynthesis > pyruvate family > pyruvate-derived amino acids > acetolactate synthase complex
Eragrostis curvula, MapMan bin assignment (PLAZA 5.0)

Identifier: 4.1.3.2.1
Parent bin: Amino acid metabolism > biosynthesis > pyruvate family > pyruvate-derived amino acids
Child terms with annotated genes: Amino acid metabolism > biosynthesis > pyruvate family > pyruvate-derived amino acids > acetolactate synthase complex > regulatory subunit (4)

Amino acid metabolism > biosynthesis > pyruvate family > pyruvate-derived amino acids > acetolactate synthase complex > regulatory subunit (4):
EJB05_20827, EJB05_20891, EJB05_28583, EJB05_51450
